Pathway: Peptidoglycan biosynthesis - Bacillus kandeliae
KEGG pathway bkn00550
Organism: Bacillus kandeliae (Prokaryotes > Bacteria > Bacilli > Bacillus)
The steps and any description are KEGG's general ones. This genome's genes are matched to them by orthology.
Only part of this genome's gene assignments is listed here.
Class: Metabolism > Glycan biosynthesis and metabolism

[Reactions]
UDP-N-acetyl-3-(1-carboxyvinyl)-D-glucosamine => UDP-N-acetylmuramate. UDP-N-acetylmuramate + NAD+ <=> UDP-N-acetyl-3-(1-carboxyvinyl)-D-glucosamine + NADH + H+ (R03191, EC 1.3.1.98). Catalysed by UDP-N-acetylmuramate dehydrogenase: murB (WDJ61_16940).
UDP-N-acetylmuramate => UDP-N-acetylmuramoyl-L-alanine. ATP + UDP-N-acetylmuramate + L-Alanine <=> ADP + Orthophosphate + UDP-N-acetylmuramoyl-L-alanine (R03193, EC 6.3.2.8). Catalysed by UDP-N-acetylmuramate--alanine ligase: murC (WDJ61_13890).
UDP-N-acetylmuramoyl-L-alanine => UDP-N-acetylmuramoyl-L-alanyl-D-glutamate. ATP + UDP-N-acetylmuramoyl-L-alanine + D-Glutamate <=> ADP + Orthophosphate + UDP-N-acetylmuramoyl-L-alanyl-D-glutamate (R02783, EC 6.3.2.9). Catalysed by UDP-N-acetylmuramoylalanine--D-glutamate ligase: murD (WDJ61_06385).
UDP-N-acetylmuramoyl-L-alanyl-gamma-D-glutamyl-L-lysine + D-Alanyl-D-alanine => UDPMurNAc(oyl-L-Ala-D-gamma-Glu-L-Lys-D-Ala-D-Ala). ATP + UDP-N-acetylmuramoyl-L-alanyl-gamma-D-glutamyl-L-lysine + D-Alanyl-D-alanine <=> ADP + Orthophosphate + UDPMurNAc(oyl-L-Ala-D-gamma-Glu-L-Lys-D-Ala-D-Ala) (R04573, EC 6.3.2.10). Catalysed by UDP-N-acetylmuramoyl-tripeptide--D-alanyl-D-alanine ligase: murF (WDJ61_02235).
UDPMurNAc(oyl-L-Ala-D-gamma-Glu-L-Lys-D-Ala-D-Ala) + di-trans,poly-cis-Undecaprenyl phosphate => MurAc(oyl-L-Ala-D-gamma-Glu-L-Lys-D-Ala-D-Ala)-diphospho-undecaprenol. UDPMurNAc(oyl-L-Ala-D-gamma-Glu-L-Lys-D-Ala-D-Ala) + di-trans,poly-cis-Undecaprenyl phosphate <=> UMP + MurAc(oyl-L-Ala-D-gamma-Glu-L-Lys-D-Ala-D-Ala)-diphospho-undecaprenol (R05629, EC 2.7.8.13). Catalysed by phospho-N-acetylmuramoyl-pentapeptide-transferase: mraY (WDJ61_06380).
MurAc(oyl-L-Ala-D-gamma-Glu-L-Lys-D-Ala-D-Ala)-diphospho-undecaprenol => Undecaprenyl-diphospho-N-acetylmuramoyl-(N-acetylglucosamine)-L-alanyl-gamma-D-glutamyl-L-lysyl-D-alanyl-D-alanine. MurAc(oyl-L-Ala-D-gamma-Glu-L-Lys-D-Ala-D-Ala)-diphospho-undecaprenol + UDP-N-acetyl-alpha-D-glucosamine <=> Undecaprenyl-diphospho-N-acetylmuramoyl-(N-acetylglucosamine)-L-alanyl-gamma-D-glutamyl-L-lysyl-D-alanyl-D-alanine + UDP (R05662, EC 2.4.1.227). Catalysed by UDP-N-acetylglucosamine--N-acetylmuramyl-(pentapeptide) pyrophosphoryl-undecaprenol N-acetylglucosamine transferase: murG (WDJ61_06395).
UDP-N-acetylmuramoyl-L-alanyl-gamma-D-glutamyl-meso-2,6-diaminopimelate + D-Alanyl-D-alanine => UDP-N-acetylmuramoyl-L-alanyl-D-glutamyl-6-carboxy-L-lysyl-D-alanyl-D-alanine. ATP + UDP-N-acetylmuramoyl-L-alanyl-gamma-D-glutamyl-meso-2,6-diaminopimelate + D-Alanyl-D-alanine <=> ADP + Orthophosphate + UDP-N-acetylmuramoyl-L-alanyl-D-glutamyl-6-carboxy-L-lysyl-D-alanyl-D-alanine (R04617, EC 6.3.2.10). Catalysed by UDP-N-acetylmuramoyl-tripeptide--D-alanyl-D-alanine ligase: murF.
UDP-N-acetylmuramoyl-L-alanyl-D-glutamyl-6-carboxy-L-lysyl-D-alanyl-D-alanine + di-trans,poly-cis-Undecaprenyl phosphate => Undecaprenyl-diphospho-N-acetylmuramoyl-L-alanyl-D-glutamyl-meso-2,6-diaminopimeloyl-D-alanyl-D-alanine. UDP-N-acetylmuramoyl-L-alanyl-D-glutamyl-6-carboxy-L-lysyl-D-alanyl-D-alanine + di-trans,poly-cis-Undecaprenyl phosphate <=> UMP + Undecaprenyl-diphospho-N-acetylmuramoyl-L-alanyl-D-glutamyl-meso-2,6-diaminopimeloyl-D-alanyl-D-alanine (R05630, EC 2.7.8.13). Catalysed by phospho-N-acetylmuramoyl-pentapeptide-transferase: mraY.
Undecaprenyl-diphospho-N-acetylmuramoyl-L-alanyl-D-glutamyl-meso-2,6-diaminopimeloyl-D-alanyl-D-alanine => Undecaprenyl-diphospho-N-acetylmuramoyl-(N-acetylglucosamine)-L-alanyl-D-glutamyl-meso-2,6-diaminopimeloyl-D-alanyl-D-alanine. Undecaprenyl-diphospho-N-acetylmuramoyl-L-alanyl-D-glutamyl-meso-2,6-diaminopimeloyl-D-alanyl-D-alanine + UDP-N-acetyl-alpha-D-glucosamine <=> Undecaprenyl-diphospho-N-acetylmuramoyl-(N-acetylglucosamine)-L-alanyl-D-glutamyl-meso-2,6-diaminopimeloyl-D-alanyl-D-alanine + UDP (R05032, EC 2.4.1.227). Catalysed by UDP-N-acetylglucosamine--N-acetylmuramyl-(pentapeptide) pyrophosphoryl-undecaprenol N-acetylglucosamine transferase: murG.
UDP-N-acetyl-3-(1-carboxyvinyl)-D-glucosamine => UDP-N-acetylmuramate. UDP-N-acetylmuramate + NADP+ <=> UDP-N-acetyl-3-(1-carboxyvinyl)-D-glucosamine + NADPH + H+ (R03192, EC 1.3.1.98). Catalysed by UDP-N-acetylmuramate dehydrogenase: murB.
di-trans,poly-cis-Undecaprenyl diphosphate => di-trans,poly-cis-Undecaprenyl phosphate. di-trans,poly-cis-Undecaprenyl diphosphate + H2O <=> di-trans,poly-cis-Undecaprenyl phosphate + Orthophosphate (R05627, EC 3.6.1.27). Catalysed by undecaprenyl-diphosphatase: WDJ61_16040.

[Other genes on the map]
WDJ61_10540: M15 family metallopeptidase [K07260; EC 3.4.17.14]
WDJ61_17450: PBP1A family penicillin-binding protein [K21464; EC 2.4.99.28, 3.4.16.4]
